L-histidine biosynthesis in Mycolicibacterium poriferae

Class: Amino-acid biosynthesis. Proteins placed by automatic annotation (unreviewed entries).

Sub-pathway: L-histidine from 5-phospho-alpha-D-ribose 1-diphosphate
Step 1 of 9: ATP phosphoribosyltransferase (EC 2.4.2.17). Genes: hisG (MPOR_36520, A0A6N4VAI1)
  1-(5-phospho-beta-D-ribosyl)-ATP + diphosphate = 5-phospho-alpha-D-ribose 1-diphosphate + ATP [RHEA:18473]
Step 2 of 9: phosphoribosyl-ATP diphosphatase (EC 3.6.1.31). Genes: hisE (MPOR_36530, A0A6N4VG81)
  1-(5-phospho-beta-D-ribosyl)-ATP + H2O = 1-(5-phospho-beta-D-ribosyl)-5'-AMP + diphosphate + H(+) [RHEA:22828]
Step 3 of 9: phosphoribosyl-AMP cyclohydrolase (EC 3.5.4.19); phosphoribosyl-ATP diphosphatase (EC 3.6.1.31). Genes: hisI (MPOR_31220, A0A6N4V909)
  1-(5-phospho-beta-D-ribosyl)-5'-AMP + H2O = 1-(5-phospho-beta-D-ribosyl)-5-[(5-phospho-beta-D-ribosylamino)methylideneamino]imidazole-4-carboxamide [RHEA:20049]
  1-(5-phospho-beta-D-ribosyl)-ATP + H2O = 1-(5-phospho-beta-D-ribosyl)-5'-AMP + diphosphate + H(+) [RHEA:22828]
Step 4 of 9: 1-(5-phosphoribosyl)-5-[(5-phosphoribosylamino)methylideneamino]imidazole-4-carboxamide isomerase (EC 5.3.1.16); phosphoribosylanthranilate isomerase (EC 5.3.1.24). Genes: priA_2 (MPOR_31180, A0A6N4V8L3)
  1-(5-phospho-beta-D-ribosyl)-5-[(5-phospho-beta-D-ribosylamino)methylideneamino]imidazole-4-carboxamide = 5-[(5-phospho-1-deoxy-D-ribulos-1-ylimino)methylamino]-1-(5-phospho-beta-D-ribosyl)imidazole-4-carboxamide [RHEA:15469]
  N-(5-phospho-beta-D-ribosyl)anthranilate = 1-(2-carboxyphenylamino)-1-deoxy-D-ribulose 5-phosphate [RHEA:21540]
Step 5 of 9: imidazole glycerol-phosphate synthase (EC 4.3.2.10). Genes: hisF (MPOR_31200, A0A6N4VBT1)
  5-[(5-phospho-1-deoxy-D-ribulos-1-ylimino)methylamino]-1-(5-phospho-beta-D-ribosyl)imidazole-4-carboxamide + L-glutamine = D-erythro-1-(imidazol-4-yl)glycerol 3-phosphate + 5-amino-1-(5-phospho-beta-D-ribosyl)imidazole-4-carboxamide + L-glutamate + H(+) [RHEA:24793]
Step 5 of 9: imidazole glycerol-phosphate synthase (EC 4.3.2.10); glutaminase (EC 3.5.1.2). Genes: hisH (MPOR_31170, A0A6N4VBV7)
  5-[(5-phospho-1-deoxy-D-ribulos-1-ylimino)methylamino]-1-(5-phospho-beta-D-ribosyl)imidazole-4-carboxamide + L-glutamine = D-erythro-1-(imidazol-4-yl)glycerol 3-phosphate + 5-amino-1-(5-phospho-beta-D-ribosyl)imidazole-4-carboxamide + L-glutamate + H(+) [RHEA:24793]
  L-glutamine + H2O = L-glutamate + NH4(+) [RHEA:15889]
Step 6 of 9: imidazoleglycerol-phosphate dehydratase (EC 4.2.1.19). Genes: hisB (MPOR_31160, A0A6N4VDC6)
  D-erythro-1-(imidazol-4-yl)glycerol 3-phosphate = 3-(imidazol-4-yl)-2-oxopropyl phosphate + H2O [RHEA:11040]
Step 7 of 9: histidinol-phosphate transaminase (EC 2.6.1.9). Genes: hisC (MPOR_31150, A0A6N4VCB6)
  L-histidinol phosphate + 2-oxoglutarate = 3-(imidazol-4-yl)-2-oxopropyl phosphate + L-glutamate [RHEA:23744]
Step 8 of 9: histidinol-phosphatase (EC 3.1.3.15). Genes: MPOR_22300 (A0A6N4V993), MPOR_35690 (A0A6N4VEI1)
  L-histidinol phosphate + H2O = L-histidinol + phosphate [RHEA:14465]
Step 9 of 9: histidinol dehydrogenase (EC 1.1.1.23). Genes: hisD_1 (MPOR_31140, A0A6N4VDD8)
  L-histidinol + 2 NAD(+) + H2O = L-histidine + 2 NADH + 3 H(+) [RHEA:20641]

Not placed at a step:
Other members. Genes: hisD_2 (MPOR_51220, A0A6N4VEJ9)
